Organism: Amnibacterium setariae. Proteins placed by automatic annotation (unreviewed entries).

Sub-pathway: L-methionine from S-methyl-5-thio-alpha-D-ribose 1-phosphate
Step 1 of 6: S-methyl-5-thioribose-1-phosphate isomerase (EC 5.3.1.23). Genes: mtnA (D1781_05340, A0A3A1U3E7)
  5-(methylsulfanyl)-alpha-D-ribose 1-phosphate = 5-(methylsulfanyl)-D-ribulose 1-phosphate [RHEA:19989]

Pathway: L-methionine biosynthesis via salvage pathway (amino-acid biosynthesis) in Amnibacterium setariae.
